Cytoskeleton organisation > microtubular network > microtubule dynamics > cortical microtubule organisation
Secale cereale, MapMan bin assignment (PLAZA 5.0)

Identifier: 20.1.5.4
Parent bin: Cytoskeleton organisation > microtubular network > microtubule dynamics
Child terms with annotated genes: Cytoskeleton organisation > microtubular network > microtubule dynamics > cortical microtubule organisation > Exocyst complex recruiting factor (VETH) (3); Cytoskeleton organisation > microtubular network > microtubule dynamics > cortical microtubule organisation > regulatory protein (CORD) (8); Cytoskeleton organisation > microtubular network > microtubule dynamics > cortical microtubule organisation > regulatory protein (IPGA) (2)

Cytoskeleton organisation > microtubular network > microtubule dynamics > cortical microtubule organisation > Exocyst complex recruiting factor (VETH) (3):
- GWHGASIY008047
- GWHGASIY019170
- GWHGASIY025233

Cytoskeleton organisation > microtubular network > microtubule dynamics > cortical microtubule organisation > regulatory protein (CORD) (8):
GWHGASIY013301, GWHGASIY019368, GWHGASIY027272, GWHGASIY012660, GWHGASIY019369, GWHGASIY007524, GWHGASIY037378, GWHGASIY039052

Cytoskeleton organisation > microtubular network > microtubule dynamics > cortical microtubule organisation > regulatory protein (IPGA) (2):
GWHGASIY005255 GWHGASIY015365
